Organism: Propionibacterium freudenreichii subsp. shermanii CIRM-BIA1. Proteins placed by automatic annotation (unreviewed entries).

Sub-pathway: phenylpyruvate from prephenate
Step 1 of 1: prephenate dehydratase (EC 4.2.1.51). Genes: pheA (PFREUD_01330, D7GHS9)
  prephenate + H(+) = 3-phenylpyruvate + CO2 + H2O [RHEA:21648]

Pathway: L-phenylalanine biosynthesis (amino-acid biosynthesis) in Propionibacterium freudenreichii subsp. shermanii CIRM-BIA1.
